A KEGG organism pathway
Organism: Rossellomorea vietnamensis (Prokaryotes > Bacteria > Bacilli > Rossellomorea)
Derived from the reference map by orthology, which does not show that the pathway is active here.

## Genes
* fliE (FHE72_09795): flagellar hook-basal body complex protein FliE [K02408]
* fliF (FHE72_09800): flagellar basal body M-ring protein FliF [K02409]
* fliG (FHE72_09805): flagellar motor switch protein FliG [K02410]
* fliH (FHE72_09810): flagellar assembly protein FliH [K02411]
* fliI (FHE72_09815): flagellar protein export ATPase FliI [K02412; EC 7.4.2.8]
* fliJ (FHE72_09820): flagellar biosynthesis chaperone FliJ [K02413]
* FHE72_09830: hypothetical protein [K02414]
* fliL (FHE72_09855): flagellar basal body-associated protein FliL [K02415]
* fliM (FHE72_09860): flagellar motor switch protein FliM [K02416]
* fliY (FHE72_09865): flagellar motor switch phosphatase FliY [K02417]
* FHE72_09875: flagellar biosynthesis protein FliZ [K02418]
* fliP (FHE72_09880): flagellar type III secretion system pore protein FliP [K02419]
* fliQ (FHE72_09885): flagellar biosynthesis protein FliQ [K02420]
* flhB (FHE72_09895): flagellar biosynthesis protein FlhB [K02401]
* flgB (FHE72_09785): flagellar basal body rod protein FlgB [K02387]
* flgC (FHE72_09790): flagellar basal body rod protein FlgC [K02388]
* flgD (FHE72_09835): flagellar hook assembly protein FlgD [K02389]
* flgF (FHE72_09845): flagellar basal-body rod protein FlgF [K02390]
* FHE72_22245: flagellar hook-basal body complex protein [K02391]
* FHE72_22240: flagellar hook-basal body complex protein [K02392]
* flgK (FHE72_20935): flagellar hook-associated protein FlgK [K02396]
* flgL (FHE72_20930): flagellar hook-associated protein FlgL [K02397]
* FHE72_20910: flagellin [K02406]
* FHE72_20885: flagellar hook-associated protein 2 [K02407]
* fliS (FHE72_20880): flagellar export chaperone FliS [K02422]
* FHE72_20875: flagellar protein FliT [K02423]
* motA (FHE72_03230): flagellar motor stator protein MotA [K02556]
* motP (FHE72_18245): flagellar motor protein MotP [K02556]
* motB (FHE72_03235): flagellar motor protein MotB [K02557]
* flgM (FHE72_20945): flagellar biosynthesis anti-sigma factor FlgM [K02398]
* FHE72_07410: transporter substrate-binding domain-containing protein [K02424]
* rpoD (FHE72_15160): RNA polymerase sigma factor RpoD [K03086]
* rpoN (FHE72_20360): RNA polymerase factor sigma-54 [K03092]
* FHE72_20365: hypothetical protein [K03092]
* FHE72_09940: FliA/WhiG family RNA polymerase sigma factor [K02405]

This pathway is Flagellar assembly - Rossellomorea vietnamensis.
KEGG pathway bvq02040
Class: Cellular Processes > Cell motility
